Serpini1
Organism: Rattus norvegicus (translated from human by orthology)
Evidence: text mining, prediction, high-throughput screens or automatic expansion of pathway diagrams; not curated as such by hand
Identifier: Q9JLD2
Protein name: Neuroserpin

Text-mined or predicted regulation:
1. Egr1 represses transcription of Serpini1 [GEREDB, PAZAR, DoRothEA confidence D; PMID 10656253]
2. Transcription factors without a cited paper, each regulates transcription of Serpini1: A0A8I5ZMQ8, Ets1, Fos, Foxa1, Foxp1, Gata3, Hnf4a, Tfap2c [PAZAR, DoRothEA confidence D]; Nr5a2 [ReMap, DoRothEA confidence D]